Isoleucine, leucine, valine biosynthesis in Urbifossiella limnaea ETA A1

Genome GCF_007747215.1 (Planctomycetota); 10 of 11 orthologous groups present.

- IlvA, Threonine deaminase (COG1171; EC 4.3.1.19): ETAA1_RS04995 (WP_145234859.1, 318 aa)
- IlvB, Acetolactate synthase large subunit (COG0028; EC 2.2.1.6): ETAA1_RS09195 (WP_145236675.1, 552 aa), ETAA1_RS10195 (WP_145237187.1, 631 aa), ETAA1_RS22775 (WP_145242592.1, 587 aa)
- IlvH, Acetolactate synthase small subunit (COG0440; EC 2.2.1.6): ETAA1_RS25050 (WP_145243224.1, 168 aa)
- IlvC, Ketol-acid reductoisomerase (COG0059; EC 1.1.1.86): ETAA1_RS11890 (WP_145238067.1, 350 aa)
- IlvD, Dihydroxyacid dehydratase (COG0129; EC 4.2.1.9): ETAA1_RS20485 (WP_145241747.1, 650 aa), ETAA1_RS24460 (WP_145243111.1, 560 aa)
- LeuA, Isopropylmalate synthase (COG0119; EC 2.3.3.13): ETAA1_RS17200 (WP_145240573.1, 528 aa), ETAA1_RS17445 (WP_145240648.1, 522 aa)
- LeuC, 3-isopropylmalate dehydratase large subunit (COG0065; EC 4.2.1.33): ETAA1_RS20595 (WP_202920295.1, 438 aa)
- LeuD, 3-isopropylmalate dehydratase small subunit (COG0066; EC 4.2.1.33): ETAA1_RS23470 (WP_145242844.1, 189 aa)
- IlvE, Branched-chain amino acid aminotransferase (COG0115; EC 2.6.1.42): ETAA1_RS03995 (WP_145234517.1, 286 aa), ETAA1_RS10245 (WP_145237213.1, 289 aa), ETAA1_RS26575 (WP_202920427.1, 299 aa)
- AspB, Alanine aminotransferase (COG0436; EC 2.6.1.2): ETAA1_RS00125 (WP_145233212.1, 418 aa), ETAA1_RS01520 (WP_145233692.1, 451 aa), ETAA1_RS11750 (WP_202920836.1, 372 aa), ETAA1_RS15650 (WP_145240014.1, 386 aa), ETAA1_RS20080 (WP_238389262.1, 401 aa), ETAA1_RS20615 (WP_145241799.1, 410 aa)
Not found in this genome: TyrB (COG1448)
